Entner-Doudoroff pathway in Aquabacter spiritensis

Class: Carbohydrate metabolism. Proteins placed by automatic annotation (unreviewed entries).

Member: phosphogluconate dehydratase (EC 4.2.1.12). Genes: edd (EDC64_112126, A0A4R3LT18)
  6-phospho-D-gluconate = 2-dehydro-3-deoxy-6-phospho-D-gluconate + H2O [RHEA:17277]
